ZNF875: predicted functional interactions
Reactome functional interaction network. Organism: Homo sapiens.

ZNF875 has a predicted functional interaction (classifier score) with SCRT1 (0.89), SP5 (0.89), VEZF1 (0.89), YY2 (0.89), ZBTB11 (0.91), ZBTB3 (0.89), ZBTB40 (0.89), ZBTB41 (0.89), ZBTB42 (0.89), ZBTB47 (0.89), ZFP14 (0.88), ZIM3 (0.89), ZKSCAN8 (0.89), ZNF10 (0.89), ZNF100 (0.91), ZNF101 (0.89), ZNF114 (0.89), ZNF132 (0.89), ZNF135 (0.91), ZNF14 (0.88), ZNF141 (0.90), ZNF142 (0.89), ZNF160 (0.90), ZNF169 (0.92), ZNF182 (0.90), ZNF195 (0.89), ZNF213 (0.89), ZNF223 (0.89), ZNF225 (0.89), ZNF226 (0.89), ZNF229 (0.89), ZNF23 (0.89), ZNF232 (0.88), ZNF248 (0.89), ZNF251 (0.88), ZNF253 (0.91), ZNF254 (0.89), ZNF257 (0.89), ZNF264 (0.89), ZNF273 (0.88), ZNF274 (0.90), ZNF275 (0.89), ZNF287 (0.89), ZNF319 (0.89), ZNF32 (0.89), ZNF322 (0.90), ZNF331 (0.89), ZNF333 (0.89), ZNF343 (0.89), ZNF345 (0.89), ZNF354B (0.89), ZNF358 (0.89), ZNF383 (0.93), ZNF396 (0.89), ZNF398 (0.89), ZNF408 (0.89), ZNF418 (0.91), ZNF429 (0.89), ZNF430 (0.89), ZNF431 (0.89), ZNF433 (0.88), ZNF44 (0.90), ZNF440 (0.89), ZNF441 (0.89), ZNF442 (0.89), ZNF445 (0.89), ZNF449 (0.88), ZNF454 (0.89), ZNF460 (0.89), ZNF479 (0.89), ZNF486 (0.91), ZNF492 (0.89), ZNF493 (0.93), ZNF500 (0.88), ZNF502 (0.91), ZNF506 (0.91), ZNF512 (0.89), ZNF517 (0.90), ZNF519 (0.88), ZNF528 (0.90), ZNF534 (0.89), ZNF540 (0.89), ZNF548 (0.89), ZNF549 (0.89), ZNF554 (0.89), ZNF558 (0.92), ZNF562 (0.91), ZNF563 (0.88), ZNF57 (0.89), ZNF571 (0.89), ZNF575 (0.89), ZNF577 (0.90), ZNF584 (0.89), ZNF597 (0.89), ZNF599 (0.89), ZNF611 (0.89), ZNF615 (0.89), ZNF621 (0.88), ZNF625 (0.89), ZNF626 (0.88), ZNF627 (0.88), ZNF628 (0.89), ZNF652 (0.88), ZNF660 (0.89), ZNF664 (0.91), ZNF670 (0.89), ZNF676 (0.88), ZNF679 (0.89), ZNF680 (0.88), ZNF681 (0.89), ZNF682 (0.91), ZNF687 (0.89), ZNF692 (0.89), ZNF696 (0.89), ZNF697 (0.89), ZNF700 (0.89), ZNF707 (0.89), ZNF709 (0.88), ZNF713 (0.89), ZNF714 (0.89), ZNF716 (0.89), ZNF718 (0.89), ZNF721 (0.88), ZNF730 (0.89), ZNF732 (0.89), ZNF736 (0.89), ZNF737 (0.89), ZNF76 (0.91), ZNF768 (0.89), ZNF785 (0.89), ZNF789 (0.89), ZNF791 (0.91), ZNF793 (0.89), ZNF799 (0.89), ZNF823 (0.88), ZNF829 (0.89), ZNF83 (0.88), ZNF84 (0.90), ZNF844 (0.89), ZNF878 (0.89), ZNF879 (0.89), ZNF883 (0.89), ZNF98 (0.89), ZSCAN23 (0.89), ZSCAN25 (0.89), ZSCAN26 (0.89), ZSCAN30 (0.88), ZSCAN31 (0.89), ZSCAN32 (0.88), ZSCAN4 (0.92).